Peptidoglycan biosynthesis in Anaerobacillus alkalidiazotrophicus

Class: Cell wall biogenesis. Proteins placed by automatic annotation (unreviewed entries).

Member: UDP-N-acetylmuramate dehydrogenase (EC 1.3.1.98). Genes: murB (BKP45_19465, A0A1S2LZH1)
  UDP-N-acetyl-alpha-D-muramate + NADP(+) = UDP-N-acetyl-3-O-(1-carboxyvinyl)-alpha-D-glucosamine + NADPH + H(+) [RHEA:12248]
Member: glutamate racemase (EC 5.1.1.3). Genes: murI (BKP45_12180, A0A1S2M0V0)
  L-glutamate = D-glutamate [RHEA:12813]
Member: UDP-N-acetylmuramoyl-L-alanine--D-glutamate ligase (EC 6.3.2.9). Genes: murD (BKP45_19450, A0A1S2LZT2)
  UDP-N-acetyl-alpha-D-muramoyl-L-alanine + D-glutamate + ATP = UDP-N-acetyl-alpha-D-muramoyl-L-alanyl-D-glutamate + ADP + phosphate + H(+) [RHEA:16429]
Member: UDP-N-acetylglucosamine 1-carboxyvinyltransferase (EC 2.5.1.7). Genes: murA (BKP45_03480, A0A1S2MAK7), murA (BKP45_03695, A0A1S2MAS2)
  phosphoenolpyruvate + UDP-N-acetyl-alpha-D-glucosamine = UDP-N-acetyl-3-O-(1-carboxyvinyl)-alpha-D-glucosamine + phosphate [RHEA:18681]
Member: UDP-N-acetylmuramate--L-alanine ligase (EC 6.3.2.8). Genes: murC (BKP45_11585, A0A1S2M4N8)
  UDP-N-acetyl-alpha-D-muramate + L-alanine + ATP = UDP-N-acetyl-alpha-D-muramoyl-L-alanine + ADP + phosphate + H(+) [RHEA:23372]
Member: UDP-N-acetylmuramoyl-L-alanyl-D-glutamate--2,6-diaminopimelate ligase (EC 6.3.2.13). Genes: murE (BKP45_19435, A0A1S2LZW3)
  UDP-N-acetyl-alpha-D-muramoyl-L-alanyl-D-glutamate + meso-2,6-diaminopimelate + ATP = UDP-N-acetyl-alpha-D-muramoyl-L-alanyl-gamma-D-glutamyl-meso-2,6-diaminopimelate + ADP + phosphate + H(+) [RHEA:23676]
Member: UDP-N-acetylmuramoyl-tripeptide--D-alanyl-D-alanine ligase (EC 6.3.2.10). Genes: murF (BKP45_19440, A0A1S2LZ41)
  D-alanyl-D-alanine + UDP-N-acetyl-alpha-D-muramoyl-L-alanyl-gamma-D-glutamyl-meso-2,6-diaminopimelate + ATP = UDP-N-acetyl-alpha-D-muramoyl-L-alanyl-gamma-D-glutamyl-meso-2,6-diaminopimeloyl-D-alanyl-D-alanine + ADP + phosphate + H(+) [RHEA:28374]
Member: phospho-N-acetylmuramoyl-pentapeptide-transferase (EC 2.7.8.13). Genes: mraY (BKP45_19445, A0A1S2LZ43)
  UDP-N-acetyl-alpha-D-muramoyl-L-alanyl-gamma-D-glutamyl-meso-2,6-diaminopimeloyl-D-alanyl-D-alanine + di-trans,octa-cis-undecaprenyl phosphate = di-trans,octa-cis-undecaprenyl diphospho-N-acetyl-alpha-D-muramoyl-L-alanyl-D-glutamyl-meso-2,6-diaminopimeloyl-D-alanyl-D-alanine + UMP [RHEA:28386]
Member: undecaprenyldiphospho-muramoylpentapeptide beta-N-acetylglucosaminyltransferase (EC 2.4.1.227). Genes: murG (BKP45_19460, A0A1S2M261)
  di-trans,octa-cis-undecaprenyl diphospho-N-acetyl-alpha-D-muramoyl-L-alanyl-D-glutamyl-meso-2,6-diaminopimeloyl-D-alanyl-D-alanine + UDP-N-acetyl-alpha-D-glucosamine = di-trans,octa-cis-undecaprenyl diphospho-[N-acetyl-alpha-D-glucosaminyl-(1->4)]-N-acetyl-alpha-D-muramoyl-L-alanyl-D-glutamyl-meso-2,6-diaminopimeloyl-D-alanyl-D-alanine + UDP + H(+) [RHEA:31227]
Other members. Genes: BKP45_19430 (A0A1S2LZQ6), BKP45_19425 (A0A1S2LZV6), BKP45_13470 (A0A1S2M410), BKP45_10960 (A0A1S2M4D1), BKP45_15210 (A0A1S2M4T1), BKP45_09760 (A0A1S2M6U6), BKP45_09235 (A0A1S2M7G8), BKP45_03900 (A0A1S2MAS7), BKP45_05755 (A0A1S2MC74), BKP45_06680 (A0A1S2MCC6), BKP45_06860 (A0A1S2MCL7), BKP45_06855 (A0A1S2MD41)
